A0A8I6ANZ6
Organism: Rattus norvegicus (translated from human by orthology)
Modification: phosphorylation
Evidence: text mining, prediction, high-throughput screens or automatic expansion of pathway diagrams; not curated as such by hand; the effect may be indirect

Proteins and sites reported downstream:
1. Stat1: Tyr701 [Sparser; PMID 22306001]; Ser727 [RLIMS-P; PMID 22435755]